# Secondary metabolism > terpenoids > cycloartenol biosynthesis > squalene synthase

Organism: Actinidia chinensis
Source: MapMan bin assignment (PLAZA 5.0)

Genes assigned to this bin (2):
- Actinidia02242
- Actinidia27859

Identifier: 9.1.5.1
Parent bin: Secondary metabolism > terpenoids > cycloartenol biosynthesis
